One subsystem of AGORA2 Pantoea agglomerans MP2, a genome-scale metabolic model of Pantoea agglomerans MP2, version 2.01: 18 reactions and 9 genes.
Reactions are grouped by the subsystem they have in other AGORA2 strains.

1. oxidoreductase, EC 1.14.13.-
   2-Octaprenyl-3-methyl-6-methoxy-1,4-benzoquinone + NADPH + O2 -> H2O + NADP+ + 2-Octaprenyl-3-methyl-5-hydroxy-6-methoxy-1,4-benzoquinone  (cytoplasm)
   Genes: Pantoea_agglomerans_MP2__.RAST.CDS.1245

2. 3-demethylubiquinone-9 3-o-methyltransferase, EC 2.1.1.64
   S-Adenosyl-L-methionine + 2-Octaprenyl-3-methyl-5-hydroxy-6-methoxy-1,4-benzoquinone <-> S-Adenosyl-L-homocysteine + Ubiquinone-8  (cytoplasm)
   Genes: Pantoea_agglomerans_MP2__.RAST.CDS.2849

3. S-adenosylmethione:2-demthylmenaquinone methyltransferase (menaquinone 7), reversed, EC 2.1.1.163
   S-Adenosyl-L-homocysteine + H+ + Menaquinone 7 -> 2-Demethylmenaquinone 7 + S-Adenosyl-L-methionine  (cytoplasm)

4. 1,4-dihydroxy-2-naphthoate polyprenyltransferase, EC 2.5.1.74
   2-Demethylmenaquinone 7 + CO2 + NADH + Diphosphate -> 1,4-Dihydroxy-2-naphthoate + all-trans-Heptaprenyl diphosphate + NAD+  (cytoplasm)

5. 1,4-dihydroxy-2-naphthoate octaprenyltransferase, EC 2.5.1.74
   1,4-Dihydroxy-2-naphthoate + H+ + all-trans-Octaprenyl diphosphate -> 2-Demethylmenaquinol 8 + CO2 + Diphosphate  (cytoplasm)

6. S-adenosylmethione:2-demthylmenaquinole methyltransferase (menaquinone 8), EC 2.1.1.163
   2-Demethylmenaquinol 8 + S-Adenosyl-L-methionine -> S-Adenosyl-L-homocysteine + H+ + Menaquinol 8  (cytoplasm)

7. 3-Dimethylubiquinonol 3-methyltransferase, EC 2.1.1.64
   2-Octaprenyl-3-methyl-5-hydroxy-6-methoxy-1,4-benzoquinol + S-Adenosyl-L-methionine -> S-Adenosyl-L-homocysteine + H+ + Ubiquinol-8  (cytoplasm)

8. 2-octaprenyl-6-hydroxyphenol methylase, EC 2.1.1.222, 2.1.1.64
   2-Octaprenyl-6-hydroxyphenol + S-Adenosyl-L-methionine -> 2-Octaprenyl-6-methoxyphenol + S-Adenosyl-L-homocysteine + H+  (cytoplasm)
   Genes: Pantoea_agglomerans_MP2__.RAST.CDS.2849

9. 2-octaprenyl-6-methoxyphenol hydroxylase, EC 1.14.13.-
   2-Octaprenyl-6-methoxyphenol + O2 -> 2-Octaprenyl-6-methoxy-1,4-benzoquinone + H2O  (cytoplasm)
   Genes: Pantoea_agglomerans_MP2__.RAST.CDS.3306

10. 2-octaprenyl-6-methoxyphenol hydroxylase (anaerobic), EC 1.14.13.-
   2-Octaprenyl-6-methoxyphenol + 2 ATP + 3 H2O + NAD+ -> 2-Octaprenyl-6-methoxy-1,4-benzoquinol + 2 ADP + 3 H+ + NADH + 2 phosphate  (cytoplasm)

11. 2-Octaprenyl-6-methoxy-benzoquinol methylase, EC 2.1.1.201
   2-Octaprenyl-6-methoxy-1,4-benzoquinol + S-Adenosyl-L-methionine -> 2-Octaprenyl-3-methyl-6-methoxy- 1,4-benzoquinol + S-Adenosyl-L-homocysteine + H+  (cytoplasm)

12. 2-Octaprenyl-3-methyl-6-methoxy-1,4-benzoquinol hydroxylase (anaerobic), EC 1.14.13.-
   2-Octaprenyl-3-methyl-6-methoxy- 1,4-benzoquinol + 2 ATP + 3 H2O + NAD+ -> 2-Octaprenyl-3-methyl-5-hydroxy-6-methoxy-1,4-benzoquinol + 2 ADP + 3 H+ + NADH + 2 phosphate  (cytoplasm)

13. Chorismate pyruvate lyase, EC 4.1.3.40
   chorismate -> 4-hydroxybenzoate + Pyruvate  (cytoplasm)
   Genes: Pantoea_agglomerans_MP2__.RAST.CDS.4243

14. Hydroxybenzoate octaprenyltransferase, EC 2.5.1.39
   4-hydroxybenzoate + all-trans-Octaprenyl diphosphate -> 3-Octaprenyl-4-hydroxybenzoate + Diphosphate  (cytoplasm)
   Genes: Pantoea_agglomerans_MP2__.RAST.CDS.4244

15. Octaprenyl-hydroxybenzoate decarboxylase, EC 4.1.1.-
   3-Octaprenyl-4-hydroxybenzoate + H+ -> 2-Octaprenylphenol + CO2  (cytoplasm)
   Genes: Pantoea_agglomerans_MP2__.RAST.CDS.4184 or Pantoea_agglomerans_MP2__.RAST.CDS.2890

16. R04987, EC 1.14.13.-
   2-Octaprenylphenol + H+ + NADPH + O2 -> 2-Octaprenyl-6-hydroxyphenol + H2O + NADP+  (cytoplasm)
   Genes: Pantoea_agglomerans_MP2__.RAST.CDS.4177

17. 2-Octaprenylphenol hydroxylase (anaerobic)
   2-Octaprenylphenol + 2 ATP + 3 H2O + NAD+ -> 2-Octaprenyl-6-hydroxyphenol + 2 ADP + 3 H+ + NADH + 2 phosphate  (cytoplasm)

18. isochorismate synthase, EC 5.4.99.6
   chorismate <-> Isochorismate  (cytoplasm)
   Genes: Pantoea_agglomerans_MP2__.RAST.CDS.4402

Genes: Pantoea_agglomerans_MP2__.RAST.CDS.1245, Pantoea_agglomerans_MP2__.RAST.CDS.3306, Pantoea_agglomerans_MP2__.RAST.CDS.4243, Pantoea_agglomerans_MP2__.RAST.CDS.2849, Pantoea_agglomerans_MP2__.RAST.CDS.4244, Pantoea_agglomerans_MP2__.RAST.CDS.4402, Pantoea_agglomerans_MP2__.RAST.CDS.4177, Pantoea_agglomerans_MP2__.RAST.CDS.4184, Pantoea_agglomerans_MP2__.RAST.CDS.2890

Subsystem: Ubiquinone and other terpenoid-quinone biosynthesis